let-7 inhibition of ES cell reprogramming
Mus musculus pathway, WikiPathways WP3299
This pathway was inferred from Homo sapiens pathway WP3299.gpml (WP3299_r88676) with a 87.0% conversion rate.
Classified as: regulatory pathway

Four transcription factors (OCT4, KLF4, SOX2, and c-MYC) reprogram adult cells into stem cells. MicroRNA let-7 is a barrier to reprogramming that inhibits LIN-41, a strong reprogramming factor that is expressed in pluripotent embryonic stem cells. LIN-41 inhibits the transcription factor EGR1, which promotes cell differentiation and is another barrier to reprogramming. (Description from Worringer et al)

How the pathway is wired (the order is not curated; it follows the arrows of the diagram):
1. let-7 miRNAs (Mirlet7a-1, MIRLET7A2, MIRLET7A3, Mirlet7c-1, Mirlet7d, Mirlet7e, mmu-let-7f-1 (Gm54609), Mirlet7f-2, Mirlet7g, Mirlet7i) -| Trim71 (dashed line)
2. Trim71 -> Pluripotency
3. Trim71 -| Egr1
4. Egr1 -> Differentiation
5. (Myc, Sox2, Klf4, Pou5f1) -> Trim71

Members (14): Myc, Trim71, Egr1, Mirlet7a-1, Sox2, Klf4, Pou5f1, Mirlet7c-1, Mirlet7d, Mirlet7e, Gm54609, Mirlet7f-2, Mirlet7g, Mirlet7i

References:
- Worringer KA et al. (2014) The let-7/LIN-41 pathway regulates reprogramming to human induced pluripotent stem cells by controlling expression of prodifferentiation genes. Cell Stem Cell. PMID 24239284